A KEGG organism pathway
Organism: Bifidobacterium actinocoloniiforme (Prokaryotes > Bacteria > Actinomycetota > Bifidobacterium)
The steps and any description are KEGG's general ones. This genome's genes are matched to them by orthology.

[Genes]
- AB656_00470: hypothetical protein [K03657; EC 5.6.2.4]
- AB656_00750: DNA helicase II [K03657; EC 5.6.2.4]
- AB656_01705: ATP-dependent DNA helicase PcrA [K03657; EC 5.6.2.4]
- AB656_00645: exodeoxyribonuclease VII large subunit [K03601; EC 3.1.11.6]
- AB656_00640: exonuclease VII small subunit [K03602; EC 3.1.11.6]
- AB656_04095: hypothetical protein [K03111]
- AB656_04755: single-stranded DNA-binding protein [K03111]
- AB656_00875: DNA polymerase III subunit alpha [K02337; EC 2.7.7.7]
- AB656_05775: DNA polymerase III subunit beta [K02338; EC 2.7.7.7]
- AB656_05175: hypothetical protein [K02343; EC 2.7.7.7]
- AB656_01920: DNA polymerase III subunit delta [K02340; EC 2.7.7.7]
- AB656_05035: DNA polymerase III subunit delta' [K02341; EC 2.7.7.7]
- AB656_03060: exonuclease [K02342; EC 2.7.7.7]
- AB656_03340: DNA ligase [K01972; EC 6.5.1.2]

Name of this pathway: Mismatch repair - Bifidobacterium actinocoloniiforme
KEGG pathway bact03430
Class: Genetic Information Processing > Replication and repair
